# Clavibacter nebraskensis CN6

Carbohydrate-active enzymes of this genome, by CAZy family (locus or protein name [GenBank protein]).
Taxonomy ID: 31963
Lineage: cellular organisms; Bacteria; Bacillati; Actinomycetota; Actinomycetes; Micrococcales; Microbacteriaceae; Clavibacter
Glycoside Hydrolases (GH) in 46 proteins; GlycosylTransferases (GT) in 48 proteins; Polysaccharide Lyases (PL) in 2 proteins; Carbohydrate Esterases (CE) in 6 proteins; Carbohydrate-Binding Modules (CBM) in 9 proteins

GH1 (2): ACP4NA_04235 [XTK21578.1]; ACP4NA_11140 [XTK20107.1]
GH2 (3): ACP4NA_10480 [XTK19979.1]; ACP4NA_01605 [XTK21086.1]; ACP4NA_00640 [XTK20899.1]
GH3 (3): ACP4NA_04570 [XTK21640.1]; ACP4NA_05040 [XTK21731.1]; ACP4NA_01275 (fragment) [XTK22233.1]
GH4 (1): ACP4NA_01570 [XTK21079.1]
GH5+CBM2 (1): ACP4NA_11980 [XTK20266.1]
GH10 (2): ACP4NA_03960 [XTK21527.1]; ACP4NA_08320 [XTK19565.1]
GH13 (8): ACP4NA_07055 (TreZ) [XTK22113.1]; ACP4NA_11785 (TreS) [XTK20229.1]; ACP4NA_07060 (TreY) [XTK22114.1]; ACP4NA_13820 [XTK20604.1]; ACP4NA_08525 (TreS) [XTK19604.1]; ACP4NA_12440 [XTK20350.1]; ACP4NA_02390 [XTK21233.1]; ACP4NA_06880 [XTK22181.1]
GH15 (2): ACP4NA_05205 [XTK21763.1]; ACP4NA_03985 [XTK21532.1]
GH18 (1): ACP4NA_00415 [XTK20855.1]
GH26 (3): ACP4NA_13300 [XTK20511.1]; ACP4NA_13295 [XTK20510.1]; ACP4NA_11160 (OpgC) [XTK20111.1]
GH28 (1): ACP4NA_14215 [XTK20676.1]
GH32 (4): ACP4NA_01805 [XTK21125.1]; ACP4NA_02885 [XTK21324.1]; ACP4NA_01830 [XTK21129.1]; ACP4NA_01800 [XTK21124.1]
GH35 (1): ACP4NA_13340 [XTK20519.1]
GH36 (1): ACP4NA_01405 [XTK21047.1]
GH38 (2): ACP4NA_01565 [XTK21078.1]; ACP4NA_06170 [XTK21944.1]
GH51 (1): ACP4NA_01350 [XTK21036.1]
GH68 (1): ACP4NA_02890 [XTK21325.1]
GH114 (1): ACP4NA_02055 [XTK21171.1]
GH127 (1): ACP4NA_03775 [XTK21491.1]
GHnc (1): ACP4NA_01505 [XTK21066.1]
GT1 (4): ACP4NA_00810 [XTK20932.1]; ACP4NA_02185 [XTK21197.1]; ACP4NA_01375 [XTK21041.1]; ACP4NA_01785 [XTK21121.1]
GT2 (13): ACP4NA_04930 [XTK21710.1]; ACP4NA_04915 [XTK21707.1]; ACP4NA_14185 [XTK20670.1]; ACP4NA_04940 [XTK21712.1]; ACP4NA_04910 [XTK21706.1]; ACP4NA_06265 [XTK21963.1]; ACP4NA_11490 [XTK20173.1]; ACP4NA_06625 [XTK22032.1]; ACP4NA_11365 [XTK20150.1]; ACP4NA_07970 (fragment) [XTK19497.1]; ACP4NA_10315 [XTK19946.1]; ACP4NA_11175 [XTK20114.1]; ACP4NA_04925 [XTK21709.1]
GT2+GT2 (1): ACP4NA_03945 [XTK21525.1]
GT4 (13): ACP4NA_03350 [XTK21412.1]; ACP4NA_13280 [XTK20507.1]; ACP4NA_08545 (GlgA) [XTK19608.1]; ACP4NA_03345 [XTK21411.1]; ACP4NA_04865 [XTK21697.1]; ACP4NA_04700 [XTK21666.1]; ACP4NA_07945 [XTK19492.1]; ACP4NA_03915 [XTK21519.1]; ACP4NA_03905 [XTK21517.1]; ACP4NA_02180 [XTK21196.1]; ACP4NA_08515 [XTK19602.1]; ACP4NA_14635 [XTK20756.1]; ACP4NA_07920 [XTK19488.1]
GT9 (3): ACP4NA_13310 [XTK20513.1]; ACP4NA_13220 [XTK20497.1]; ACP4NA_13270 [XTK22212.1]
GT20 (1): ACP4NA_05270 [XTK21776.1]
GT28 (1): ACP4NA_09265 (MurG) [XTK19743.1]
GT35 (1): ACP4NA_06885 (GlgP) [XTK22080.1]
GT39 (1): ACP4NA_11800 [XTK20232.1]
GT51 (2): ACP4NA_04425 [XTK21613.1]; ACP4NA_04405 [XTK21610.1]
GT94 (1): ACP4NA_03950 [XTK21526.1]
GT119 (2): ACP4NA_09270 (FtsW) [XTK19744.1]; ACP4NA_00105 [XTK20797.1]
GTnc (5): ACP4NA_03530 [XTK21445.1]; ACP4NA_07960 [XTK19495.1]; ACP4NA_06275 [XTK21965.1]; ACP4NA_13275 [XTK20506.1]; ACP4NA_04985 [XTK21721.1]
PL1 (1): ACP4NA_13315 [XTK20514.1]
PLnc (1): ACP4NA_03885 [XTK21513.1]
CE7 (1): ACP4NA_00830 [XTK20936.1]
CE8+CE8+CE8 (2): ACP4NA_01210 (fragment) [XTK21009.1]; ACP4NA_01215 [XTK21010.1]
CE9 (1): ACP4NA_10590 (NagA) [XTK20001.1]
CE14 (2): ACP4NA_11105 (McA) [XTK20100.1]; ACP4NA_10810 [XTK20045.1]
CBM2+CBM63 (1): ACP4NA_00725 [XTK20916.1]
CBM22+GH10 (1): ACP4NA_08325 [XTK19566.1]
CBM48+GH13 (4): ACP4NA_07065 (GlgX) [XTK22115.1]; ACP4NA_06895 [XTK22082.1]; ACP4NA_06875 (GlgB) [XTK22079.1]; ACP4NA_03605 (GlgX) [XTK21460.1]
CBM50+CBM50+CBM50+GH184 (1): ACP4NA_09330 [XTK19756.1]